Lipid metabolism > lipid degradation > fatty acid degradation > glyoxylate cycle > acetate-malate shunt > peroxisomal acetyl-CoA synthetase (ACN/BZU)
Elaeis guineensis, MapMan bin assignment (PLAZA 5.0)

Identifier: 5.7.3.6.6.1
Parent bin: Lipid metabolism > lipid degradation > fatty acid degradation > glyoxylate cycle > acetate-malate shunt

Genes assigned to this bin (2):
- p5.00_sc00070_p0012
- p5.00_sc00007_p0292
